Organism: Frankia casuarinae. Proteins placed by automatic annotation (unreviewed entries).

Sub-pathway: acetyl-CoA from acetate
Step 1 of 2: acetate kinase (EC 2.7.2.1). Genes: ackA (Francci3_3545, Q2J745)
  acetate + ATP = acetyl phosphate + ADP [RHEA:11352]

Pathway: acetyl-CoA biosynthesis (metabolic intermediate biosynthesis) in Frankia casuarinae.
